16bestgem Saccharina latissima FEMALE: inosine-5'-phosphate biosynthesis I
Organism: Saccharina latissima
4 reactions and 6 genes.

1. IMP 1,2-hydrolase (decyclizing) (IMPCYCLOHYDROLASE-RXN)
   IMP + H2O <=> 5-formamido-1-(5-phospho-D-ribosyl)-imidazole-4-carboxamide  (cytosol)
   Genes: S_latissima_F_contig1434_3159_1

2. 10-Formyltetrahydrofolate:5'-phosphoribosyl-5-amino-4- (AICARTRANSFORM-RXN)
   an N10-formyltetrahydrofolate + 5-amino-1-(5-phospho-D-ribosyl)imidazole-4-carboxamide <=> a tetrahydrofolate + 5-formamido-1-(5-phospho-D-ribosyl)-imidazole-4-carboxamide  (cytosol)
   Genes: S_latissima_F_contig1434_3159_1

3. 1-(5-Phosphoribosyl)-5-amino-4-carboxyimidazole:L-aspartate ligase (SAICARSYN-RXN)
   ATP + 5-amino-1-(5-phospho-D-ribosyl)imidazole-4-carboxylate + L-aspartate => H+ + ADP + phosphate + 5'-phosphoribosyl-4-(N-succinocarboxamide)-5-aminoimidazole  (cytosol)
   Genes: S_latissima_F_contig1916_5557_1

4. 1-(5'-Phosphoribosyl)-5-amino-4-(N-succinocarboxamide)-imidazole (AICARSYN-RXN)
   5'-phosphoribosyl-4-(N-succinocarboxamide)-5-aminoimidazole => fumarate + 5-amino-1-(5-phospho-D-ribosyl)imidazole-4-carboxamide  (cytosol)
   Genes: (S_latissima_F_contig788_15759_1) or (S_latissima_F_contig788_15758_1 and S_latissima_F_contig788_15756_1 and S_latissima_F_contig788_15757_1) or (S_latissima_F_contig788_15756_1 and S_latissima_F_contig788_15757_1) or (S_latissima_F_contig788_15756_1)